A KEGG organism pathway
Organism: Etheostoma spectabile (orangethroat darter) (Eukaryotes > Animals > Fishes > other Teleostei)
Projected from a reference pathway through KEGG orthologs, so not all of it need apply to this organism.

Interactions and regulation (reference wiring, genes placed by orthology):
- Key: -> activation, -| inhibition, => induced expression, =| repressed expression, --- binding, -+- dissociation, ..> indirect effect, -/- lost interaction, ... state change.
- rab5ab group (rab5ab, rab5b, rab5c, 116702199 [RAB5A], 116671114 [RAB5C]) --- pik3c3
- 116688413 [RAB7A]/si:dkey-13a21.4/116688634 [RAB7A] --- rilp
- rilp --- the complex of dync1h1 group (dync1h1, dync1i2, dync1i1a, dync1li1, dync1li2, dync2li1, dynll2a, dynll2b, dynll1, dynlrb2, dynlt3, dynlt1b, 116681765 [DYNC2H], 116698841 [DYNC1I]) + dctn1b group (dctn1b, dctn2, dctn3, dctn4, dctn5, dctn6, actr1b, actr10, 116706907 [DCTN1], 116695186 [DCTN6])
- the complex of dync1h1 group + dctn1b group --- the complex of tuba8l3 group (tuba8l3, tuba5, 116673929 [TUBA], 116674218 [TUBA], 116674221 [TUBA], 116697695 [TUBA], 116691965 [TUBA], 116693285 [TUBA], 116693286 [TUBA], 116693287 [TUBA], 116671435 [TUBA], 116671438 [TUBA], 116689941 [TUBA]) + tubb5 group (tubb5, tubb1, tubb4bl, tubb4b, 116691558 [TUBB], 116699168 [TUBB], 116670648 [TUBB], 116689501 [TUBB])
- 116688413 [RAB7A]/si:dkey-13a21.4/116688634 [RAB7A] --- fyco1a/116698510 [FYCO1]
- fyco1a/116698510 [FYCO1] --- kif5c group (kif5c, kif5aa, kif5ab, kif5b, klc2, klc1b, klc3, klc1a, 116678291 [KIF5], 116698783 [KIF5], 116684578 [KIF5])
- kif5c group --- the complex of tuba8l3 group + tubb5 group
- arl8bb/arl8ba --- plekhm2
- plekhm2 -> kif5c group
- the complex of exoc2 + exoc5 --- exoc4
- plekhm2 -| rab9a/rab9b/116674153 [RAB9A]
- rab9a/rab9b/116674153 [RAB9A] -> m6pr (indirect effect)
- rab9a/rab9b/116674153 [RAB9A] --- gcc2
- pfn2/116699236 [PFN] -> actb1/actb2 (indirect effect)
- flna -> actb1/actb2 (indirect effect)
- the complex of anxa2a/anxa14 + s100a10a/116690523 [S100A10] --- ahnak/si:ch211-125o16.4
- ahnak/si:ch211-125o16.4 --- actb1/actb2
- ralaa -> the complex of exoc2 + exoc4 + exoc5
- arhgef26 -> rhogd
- rhogd -> elmo1/elmo2
- cdc42l group (cdc42l, cdc42, 116692170 [CDC42], 116701833 [CDC42]) -> nod1; pak1/116700229 [PAK3] (indirect effect)
- pak1/116700229 [PAK3] -> myo6a/myo6b; raf1a (phosphorylation)
- myo6a/myo6b -> pik3cb group (pik3cb, pik3cd, pik3cg, pik3c2a, pik3c2g, 116678381 [PIK3CA_B_D], 116699195 [PIK3CA_B_D], 116695417 [PIK3CA_B_D], si:rp71-17i16.5) (indirect effect)
- pik3cb group is linked to cyth4b group (cyth4b, cyth2, cyth3, cyth3b, 116707110 [CYTH], 116702701 [CYTH], 116702864 [CYTH], 116671747 [CYTH]) via Phosphatidylinositol-3,4,5-trisphosphate
- pik3cb group is linked to snx9b group (snx9b, snx33, snx18a, 116704345 [SNX9_18_33]) via 1-Phosphatidyl-1D-myo-inositol 3,4-bisphosphate
- snx9b group -> wasla/waslb/si:dkey-197j19.6; dnm2b/dnm2a (indirect effect)
- cyth4b group -> arf6a/arf6b
- arf6a/arf6b -> arf1/arf2a
- arf1/arf2a -> the complex of wasf3b group (wasf3b, 116679482 [WASF3], 116700057 [WASF3], zgc:109889) + abi1a/116698759 [ABI1] + brk1 + nckap1/nckap1l + cyfip2/cyfip1
- the complex of wasf3b group + abi1a/116698759 [ABI1] + brk1 + nckap1/nckap1l + cyfip2/cyfip1 -> actr2 group (actr2, arpc5b, arpc4, arpc3, arpc1b, arpc1a, arpc2, zgc:101810, 116673892 [ACTR3], 116697845 [ACTR3], 116699669 [ARPC5], 116687761 [ARPC4], zgc:86896)
- actr2 group -> actb1/actb2
- raf1a -> map2k1 group (map2k1, map2k2a, 116699426 [MAP2K2], 116699428 [MAP2K2]) (phosphorylation)
- map2k1 group -> mapk1/mapk3 (phosphorylation)
- mapk1/mapk3 -> fosab group (fosab, fosaa, jun, june, 116706488 [FOS], 116677748 [JUN], 116698745 [JUN])
- fosab group => 116702065 [TNF]; il1b; il6; cxcl19/116706100 [IL8]
- nod1 -> ripk2
- ripk2 -> rela (indirect effect)
- rela => 116702065 [TNF]; il1b; il6; cxcl19/116706100 [IL8]
- rhoaa group (rhoaa, rhoab, rhoca, 116692455 [RHOA], 116687703 [RHOA]) -> rock2a/116705871 [ROCK2]
- rhoaa group -> nod1 (indirect effect)
- rock2a/116705871 [ROCK2] -> si:ch211-63p21.2; myl2a group (myl2a, myl7, myl9b, myl12.2, myl12.1, mylpfb, mylpfa, 116686662 [MYL2], 116689310 [MYL2]) (phosphorylation)
- rac1/rac1b -> nod1; pak1/116700229 [PAK3] (indirect effect)
- rac1/rac1b -> the complex of wasf3b group + abi1a/116698759 [ABI1] + brk1 + nckap1/nckap1l + cyfip2/cyfip1
- hsp90aa1.2/hsp90b1 -> ripk2
- cse1l -> kpna1/kpna3/kpna4
- kpna1/kpna3/kpna4 -> rela
- pkn1a/pkn1b -| rela (indirect effect)
- the complex of tlr18/tlr2 + 116673192 [TLR6] -> the complex of myd88 + tirap
- the complex of myd88 + tirap -> irak4
- irak4 -> traf6
- traf6 -> the complex of map3k7/116669778 [MAP3K7] + tab1/tab2/tab3
- the complex of map3k7/116669778 [MAP3K7] + tab1/tab2/tab3 -> the complex of ikbkb + 116705198 [IKBKA]/116670894 [IKBKA] + ikbkg; map2k6/116702724 [MAP2K6]; map2k4a group (map2k4a, map2k7, 116705506 [MAP2K4], 116671100 [MAP2K4]) (phosphorylation)
- the complex of ikbkb + 116705198 [IKBKA]/116670894 [IKBKA] + ikbkg -> nfkbiab/116706183 [NFKBIA]; rps3 (phosphorylation)
- nfkbiab/116706183 [NFKBIA] -+- rela
- rps3 -> rela
- map2k4a group -> mapk9 group (mapk9, mapk8a, mapk10, 116671539 [JNK]) (phosphorylation)
- mapk9 group -> fosab group (phosphorylation)
- map2k6/116702724 [MAP2K6] -> mapk1/mapk3; mapk14a group (mapk14a, mapk13, mapk12a, mapk14b, mapk11, zgc:171775, 116673224 [P38]) (phosphorylation)
- mapk14a group -> fosab group
- the complex of myd88 + tirap -> irak4
- the complex of skp1 + fbxo22 -> nfkbiab/116706183 [NFKBIA] (ubiquitination)
- tlr5b -> myd88
- myd88 -> irak4
- hrasb -> raf1a
- ctnnb1/116701310 [CTNNB1] -> tcf7 group (tcf7, tcf7l2, lef1, 116679407 [TCF7], 116685754 [TCF7L1], 116686075 [TCF7L1])
- tcf7 group => myca
- 116702065 [TNF] -> tnfrsf1a
- tnfrsf1a -> the complex of tradd + traf2a/traf2b/116704577 [TRAF2] + ripk1l + birc2
- the complex of tradd + traf2a/traf2b/116704577 [TRAF2] + ripk1l + birc2 -> the complex of map3k7/116669778 [MAP3K7] + tab1/tab2/tab3; fadd
- the complex of tradd + traf2a/traf2b/116704577 [TRAF2] + ripk1l + birc2 -> ripk3 group (ripk3, 116676848 [RIPK3], 116678473 [RIPK3], 116684150 [RIPK3], 116694699 [RIPK3], 116702278 [RIPK3]) (phosphorylation)
- fadd -> casp8/116698766 [CASP8]
- casp8/116698766 [CASP8] -> casp3a/116697073 [CASP3]; casp7
- ripk3 group -> mlkl (phosphorylation)
- gapdh/116701905 [GAPDH] -> the complex of tradd + traf2a/traf2b/116704577 [TRAF2] + ripk1l + birc2
- rhoh/116706418 [RHOB] -> akt2 group (akt2, akt3a, akt1, 116673142 [AKT]) (indirect effect)
- akt2 group -| casp3a/116697073 [CASP3] (indirect effect)
- traf6 -| bcl2b (indirect effect)
- traf6 -> bax group (bax, 116683326 [BAX], 116686021 [BAX], 116675297 [BAX], 116703331 [BAX]) (indirect effect)
- bax group -> 116705015 [CYC]/116698216 [CYC] (indirect effect)
- 116670496 [TNFSF10]/116672626 [TNFSF10] -> tnfrsfa/hdr
- tnfrsfa/hdr -> fadd
- akt2 group -| the complex of pycard + 116672700 [CASP1] (indirect effect)
- the complex of pycard + 116672700 [CASP1] -> 116672700 [CASP1] (indirect effect)
- 116672700 [CASP1] -> il1b
- rac1/rac1b -> 116672700 [CASP1] (indirect effect)
- 116672700 [CASP1] -> 116672700 [CASP1] (indirect effect)

Genes:
- podxl (116679353): mucin-2-like [K06817]
- 116695398: receptor-type tyrosine-protein phosphatase C-like isoform X1 [K06478; EC 3.1.3.48]
- ptprc (116695763): receptor-type tyrosine-protein phosphatase C [K06478; EC 3.1.3.48]
- rab5ab (116691143): ras-related protein Rab-5A [K07887]
- 116702199: ras-related protein Rab-5A [K07887]
- rab5b (116688990): ras-related protein Rab-5B-like [K07888]
- 116671114: ras-related protein Rab-5C-like [K07889]
- rab5c (116703299): ras-related protein Rab-5C [K07889]
- pik3c3 (116706994): phosphatidylinositol 3-kinase catalytic subunit type 3 isoform X1 [K00914; EC 2.7.1.137]
- 116688413: ras-related protein rab7-like [K07897; EC 3.6.5.2]
- si:dkey-13a21.4 (116688563): ras-related protein rab7-like [K07897; EC 3.6.5.2]
- 116688634: ras-related protein rab7 [K07897; EC 3.6.5.2]
- plekhm1 (116670951): pleckstrin homology domain-containing family M member 1 isoform X1 [K23282]
- vps11 (116700126): vacuolar protein sorting-associated protein 11 homolog [K20179]
- vps18 (116706442): LOW QUALITY PROTEIN: vacuolar protein sorting-associated protein 18 homolog [K20181]
- vps33a (116686808): LOW QUALITY PROTEIN: vacuolar protein sorting-associated protein 33A [K20182]
- vps39 (116686120): vam6/Vps39-like protein isoform X1 [K20183]
- vps41 (116672199): vacuolar protein sorting-associated protein 41 homolog [K20184]
- rilp (116687139): RILP-like protein 1 isoform X1 [K13883]
- dync1h1 (116670434): cytoplasmic dynein 1 heavy chain 1 isoform X1 [K10413]
- 116681765: cytoplasmic dynein 2 heavy chain 1-like [K10414]
- dync1i2 (116697613): cytoplasmic dynein 1 intermediate chain 2 isoform X1 [K10415]
- 116698841: cytoplasmic dynein 1 intermediate chain 2-like isoform X1 [K10415]
- dync1i1a (116701805): cytoplasmic dynein 1 intermediate chain 1 isoform X1 [K10415]
- dync1li1 (116701318): cytoplasmic dynein 1 light intermediate chain 1-like [K10416]
- dync1li2 (116696974): cytoplasmic dynein 1 light intermediate chain 2 isoform X1 [K10416]
- dync2li1 (116704923): cytoplasmic dynein 2 light intermediate chain 1 isoform X1 [K10417]
- dynll2a (116679321): dynein light chain 2, cytoplasmic [K10418]
- dynll2b (116700048): dynein light chain 2, cytoplasmic-like [K10418]
- dynll1 (116689750): dynein light chain 2, cytoplasmic-like [K10418]
- dynlrb2 (116694721): dynein light chain roadblock-type 2 [K10419]
- dynlt3 (116697807): dynein light chain Tctex-type 3 [K10420]
- dynlt1b (116705823): dynein light chain Tctex-type 1 [K10420]
- 116706907: dynactin subunit 1-like isoform X1 [K04648]
- dctn1b (116686104): dynactin subunit 1 isoform X1 [K04648]
- dctn2 (116687897): dynactin subunit 2 isoform X1 [K10424]
- dctn3 (116691589): dynactin subunit 3 [K10425]
- dctn4 (116697357): dynactin subunit 4 [K10426]
- dctn5 (116702338): dynactin subunit 5 [K10427]
- dctn6 (116707094): dynactin subunit 6-like [K10428]
- 116695186: dynactin subunit 6-like [K10428]
- actr1b (116685810): beta-centractin isoform X1 [K16575]
- actr10 (116706036): actin-related protein 10 [K16576]
- 116673929: tubulin alpha-1C chain-like [K07374]
- 116674218: tubulin alpha chain-like [K07374]
- 116674221: tubulin alpha-1A chain-like [K07374]
- tuba8l3 (116697694): tubulin alpha chain [K07374]
- 116697695: tubulin alpha chain-like [K07374]
- 116691965: tubulin alpha chain [K07374]
- tuba5 (116692072): tubulin alpha-8 chain-like isoform X1 [K07374]
- 116693285: tubulin alpha-1B chain isoform X1 [K07374]
- 116693286: tubulin alpha chain-like [K07374]
- 116693287: tubulin alpha-1B chain-like isoform X1 [K07374]
- 116671435: tubulin alpha-1B chain-like isoform X1 [K07374]
- 116671438: tubulin alpha-1B chain-like [K07374]
- 116689941: tubulin alpha-1C chain-like isoform X1 [K07374]
- tubb5 (116691258): tubulin beta chain [K07375]
- 116691558: tubulin beta-1 chain [K07375]
- 116699168: tubulin beta-2A chain isoform X1 [K07375]
- 116670648: tubulin beta-4B chain isoform X1 [K07375]
- tubb1 (116688613): tubulin beta chain-like [K07375]
- 116689501: tubulin beta chain [K07375]
- tubb4bl (116703675): tubulin beta-4B chain-like [K07375]
- tubb4b (116703938): tubulin beta-4B chain [K07375]
- 116698510: LOW QUALITY PROTEIN: FYVE and coiled-coil domain-containing protein 1-like [K21954]
- fyco1a (116695391): FYVE and coiled-coil domain-containing protein 1 [K21954]
- arl8bb (116687337): ADP-ribosylation factor-like protein 8B [K07955]
- arl8ba (116687724): ADP-ribosylation factor-like protein 8B-A [K07955]
- plekhm2 (116692554): pleckstrin homology domain-containing family M member 2 isoform X1 [K15348]
- kif5c (116674014): kinesin heavy chain isoform X1 [K10396; EC 5.6.1.3]
- 116678291: LOW QUALITY PROTEIN: kinesin heavy chain-like [K10396; EC 5.6.1.3]
- 116698783: kinesin-1 heavy chain [K10396; EC 5.6.1.3]
- kif5aa (116692636): kinesin heavy chain-like isoform X1 [K10396; EC 5.6.1.3]
- 116684578: kinesin heavy chain-like [K10396; EC 5.6.1.3]
- kif5ab (116687962): kinesin heavy chain isoform X1 [K10396; EC 5.6.1.3]
- kif5b (116671897): LOW QUALITY PROTEIN: kinesin-1 heavy chain [K10396; EC 5.6.1.3]
- klc2 (116669420): kinesin light chain 2 [K10407]
- klc1b (116693657): kinesin light chain 1-like isoform X1 [K10407]
- klc3 (116686974): kinesin light chain 1-like isoform X1 [K10407]
- klc1a (116696278): kinesin light chain 1 isoform X1 [K10407]
- acbd3 (116706398): Golgi resident protein GCP60 isoform X1 [K23935]
- rhoaa (116691940): rho-related GTP-binding protein RhoA-C [K04513]
- rhoab (116692018): rho-related GTP-binding protein RhoA-B-like [K04513]
- 116692455: rho-related GTP-binding protein RhoA-C-like isoform X1 [K04513]
- 116687703: rho-related GTP-binding protein RhoA-B [K04513]
- rhoca (116688259): rho-related GTP-binding protein RhoA-D isoform X1 [K04513]
- m6pr (116691281): cation-dependent mannose-6-phosphate receptor [K10089]
- 116674153: ras-related protein Rab-9A-like isoform X1 [K07899]
- rab9a (116697950): ras-related protein Rab-9A [K07899]
- rab9b (116697397): ras-related protein Rab-9B-like [K07900]
- gcc2 (116698163): LOW QUALITY PROTEIN: GRIP and coiled-coil domain-containing protein 2-like [K20282]
- 116699236: profilin-2-like isoform X1 [K05759]
- pfn2 (116695178): profilin-2 isoform X1 [K05759]
- flna (116693200): filamin-A-like isoform X1 [K04437]
- exoc5 (116669899): exocyst complex component 5 [K19984]
- exoc4 (116672961): exocyst complex component 4 [K06111]
- exoc2 (116695560): exocyst complex component 2 [K17637]
- ralaa (116672060): ras-related protein Ral-A [K07834]
- actb1 (116701733): actin, cytoplasmic 2 [K05692]
- actb2 (116703193): actin, cytoplasmic 1 [K05692]
- 116690523: protein S100-A1-like [K17274]
- s100a10a (116701697): protein S100-A1-like [K17274]
- anxa2a (116693338): annexin A2 [K17092]
- anxa14 (116701973): annexin A2-like isoform X1 [K17092]
- ahnak (116697309): LOW QUALITY PROTEIN: neuroblast differentiation-associated protein AHNAK-like [K23934]
- si:ch211-125o16.4 (116705623): neuroblast differentiation-associated protein AHNAK-like [K23934]
- arhgef26 (116674513): rho guanine nucleotide exchange factor 26 [K13744]
- rhogd (116696943): rho-related GTP-binding protein RhoG-like [K07863]
- elmo1 (116701312): engulfment and cell motility protein 1 isoform X1 [K12366]
- elmo2 (116687302): engulfment and cell motility protein 2 isoform X1 [K18985]
- 116705871: rho-associated protein kinase 2-like isoform X1 [K17388; EC 2.7.11.39]
- rock2a (116670634): rho-associated protein kinase 2 isoform X1 [K17388; EC 2.7.11.39]
- 116686662: myosin regulatory light chain 2 [K10351]
- myl2a (116687400): myosin regulatory light chain 2 [K10351]
- 116689310: myosin regulatory light chain 2 [K10351]
- myl7 (116689632): myosin regulatory light chain 2, atrial isoform isoform X1 [K12754]
- myl9b (116688064): myosin regulatory light polypeptide 9 [K12755]
- myl12.2 (116698538): myosin regulatory light chain 2, smooth muscle minor isoform-like [K12757]
- myl12.1 (116672459): myosin regulatory light polypeptide 9 [K12757]
- mylpfb (116671334): myosin regulatory light chain 2, skeletal muscle isoform-like [K12758]
- mylpfa (116703217): myosin regulatory light chain 2, skeletal muscle isoform [K12758]
- si:ch211-63p21.2 (116669379): FH1/FH2 domain-containing protein 1-like [K23938]
- cdc42l (116691327): cell division control protein 42 homolog [K04393]
- 116692170: cell division control protein 42 homolog isoform X1 [K04393]
- 116701833: cell division control protein 42 homolog [K04393]
- cdc42 (116688288): cell division control protein 42 homolog isoform X1 [K04393]
- rac1 (116670942): ras-related C3 botulinum toxin substrate 1 [K04392]
- rac1b (116702491): ras-related C3 botulinum toxin substrate 1-like [K04392]
- nckap1 (116704991): nck-associated protein 1 isoform X1 [K05750]
- nckap1l (116687422): nck-associated protein 1-like [K05750]
- cyfip2 (116697371): cytoplasmic FMR1-interacting protein 2 isoform X1 [K05749]
- cyfip1 (116696034): cytoplasmic FMR1-interacting protein 1 isoform X1 [K05749]
- 116698759: abl interactor 1-like isoform X1 [K23649]
- abi1a (116672446): abl interactor 1 isoform X1 [K23649]
- brk1 (116688444): protein BRICK1 [K05752]
- 116679482: WAS protein family, member 3 [K06083]
- 116700057: WAS protein family, member 3 [K06083]
- zgc:109889 (116707113): WAS protein family, member 3 [K06083]
- wasf3b (116672557): wiskott-Aldrich syndrome protein family member 3 [K06083]
- actr2 (116705039): actin-related protein 2 [K17260]
- zgc:101810 (116707305): actin-related protein 2-like [K17260]
- 116673892: actin-related protein 3 [K18584]
- 116697845: actin-related protein 3-like [K18584]
- arpc1b (116695030): actin-related protein 2/3 complex subunit 1B-B-like [K05757]
- arpc1a (116695039): actin-related protein 2/3 complex subunit 1A [K05757]
- zgc:86896 (116702588): actin-related protein 2/3 complex subunit 1A-A-like [K05757]
- arpc2 (116674147): actin-related protein 2/3 complex subunit 2 [K05758]
- arpc3 (116704553): actin-related protein 2/3 complex subunit 3 [K05756]
- 116687761: actin-related protein 2/3 complex subunit 4 [K05755]
- arpc4 (116688418): actin-related protein 2/3 complex subunit 4-like [K05755]
- 116699669: actin-related protein 2/3 complex subunit 5-like [K05754]
- arpc5b (116694979): actin-related protein 2/3 complex subunit 5 [K05754]
- pak1 (116685041): serine/threonine-protein kinase PAK 1 [K04409; EC 2.7.11.1]
- 116700229: serine/threonine-protein kinase PAK 3-like isoform X1 [K05733; EC 2.7.11.1]
- myo6a (116706672): unconventional myosin-VI-like [K10358]
- myo6b (116670071): unconventional myosin-VI-like isoform X1 [K10358]
- pik3cb (116675754): phosphatidylinositol 4,5-bisphosphate 3-kinase catalytic subunit beta isoform [K00922; EC 2.7.1.153]
- 116678381: LOW QUALITY PROTEIN: phosphatidylinositol 4,5-bisphosphate 3-kinase catalytic subunit alpha isoform-like [K00922; EC 2.7.1.153]
- 116699195: phosphatidylinositol 4,5-bisphosphate 3-kinase catalytic subunit alpha isoform [K00922; EC 2.7.1.153]
- pik3cd (116692529): phosphatidylinositol 4,5-bisphosphate 3-kinase catalytic subunit delta isoform isoform X1 [K00922; EC 2.7.1.153]
- 116695417: phosphatidylinositol 4,5-bisphosphate 3-kinase catalytic subunit alpha isoform-like [K00922; EC 2.7.1.153]
- pik3cg (116673408): phosphatidylinositol 4,5-bisphosphate 3-kinase catalytic subunit gamma isoform [K21289; EC 2.7.1.153]
- si:rp71-17i16.5 (116691879): phosphatidylinositol 4,5-bisphosphate 3-kinase catalytic subunit gamma isoform-like [K21289; EC 2.7.1.153]
- pik3c2a (116693588): phosphatidylinositol 4-phosphate 3-kinase C2 domain-containing subunit alpha isoform X1 [K00923; EC 2.7.1.154]
- pik3c2g (116694205): phosphatidylinositol 4-phosphate 3-kinase C2 domain-containing subunit gamma isoform X1 [K00923; EC 2.7.1.154]
- cyth4b (116704728): LOW QUALITY PROTEIN: cytohesin-4-like [K18441]
- cyth2 (116691514): cytohesin-2 [K18441]
- 116707110: cytohesin-1-like isoform X1 [K18441]
- cyth3 (116671663): cytohesin-3 [K18441]
- 116702701: cytohesin-4-like isoform X1 [K18441]
- 116702864: cytohesin-1 isoform X1 [K18441]
- 116671747: cytohesin-1-like isoform X1 [K18441]
- cyth3b (116703144): cytohesin-3 isoform X1 [K18441]
- arf6a (116705812): ADP-ribosylation factor 6-like [K07941]
- arf6b (116669894): ADP-ribosylation factor 6 [K07941]
- arf1 (116698938): ADP-ribosylation factor 1 [K07937]
- arf2a (116703282): ADP-ribosylation factor 1-like [K07937]
- 116704345: sorting nexin-18-like [K17923]
- snx9b (116705911): sorting nexin-9 isoform X1 [K17923]
- snx33 (116694529): sorting nexin-33 [K17923]
- snx18a (116689061): sorting nexin-18 [K17923]
- wasla (116693736): neural Wiskott-Aldrich syndrome protein-like isoform X1 [K23612]
- waslb (116672982): neural Wiskott-Aldrich syndrome protein-like isoform X1 [K23612]
- si:dkey-197j19.6 (116688401): neural Wiskott-Aldrich syndrome protein-like [K23612]
- dnm2b (116697990): dynamin-2-like isoform X1 [K23484; EC 3.6.5.5]
- dnm2a (116703659): dynamin-2 isoform X1 [K23484; EC 3.6.5.5]
- 116673192: toll-like receptor 1 [K10169]
- tlr18 (116690715): toll-like receptor 2 type-1 [K10159]
- tlr2 (116690724): toll-like receptor 2 [K10159]
- tirap (116684852): toll/interleukin-1 receptor domain-containing adapter protein isoform X1 [K05403]
- myd88 (116672056): myeloid differentiation primary response protein MyD88 [K04729]
- tlr5b (116706584): toll-like receptor 5 [K10168]
- irak4 (116694099): interleukin-1 receptor-associated kinase 4 isoform X1 [K04733; EC 2.7.11.1]
- traf6 (116689192): TNF receptor-associated factor 6 isoform X1 [K03175; EC 2.3.2.27]
- map3k7 (116706210): mitogen-activated protein kinase kinase kinase 7 isoform X1 [K04427; EC 2.7.11.25]
- 116669778: mitogen-activated protein kinase kinase kinase 7-like [K04427; EC 2.7.11.25]
- tab1 (116700613): TGF-beta-activated kinase 1 and MAP3K7-binding protein 1 isoform X1 [K04403]
- tab2 (116705943): TGF-beta-activated kinase 1 and MAP3K7-binding protein 2 isoform X1 [K04404]
- tab3 (116695153): TGF-beta-activated kinase 1 and MAP3K7-binding protein 3 isoform X1 [K12793]
- ikbkg (116693209): NF-kappa-B essential modulator isoform X1 [K07210]
- 116705198: inhibitor of nuclear factor kappa-B kinase subunit alpha-like isoform X1 [K04467; EC 2.7.11.10]
- 116670894: inhibitor of nuclear factor kappa-B kinase subunit alpha-like [K04467; EC 2.7.11.10]
- ikbkb (116688937): inhibitor of nuclear factor kappa-B kinase subunit beta [K07209; EC 2.7.11.10]
- 116706183: NF-kappa-B inhibitor alpha-like [K04734]
- nfkbiab (116670651): NF-kappa-B inhibitor alpha isoform X1 [K04734]
- rela (116707180): putative transcription factor p65 homolog isoform X1 [K04735]
- nod1 (116690780): nucleotide-binding oligomerization domain-containing protein 1 isoform X1 [K08727]
- hsp90aa1.2 (116706735): heat shock protein HSP 90-alpha isoform X1 [K04079]
- hsp90b1 (116694661): endoplasmin [K09487]
- ripk2 (116699318): LOW QUALITY PROTEIN: receptor-interacting serine/threonine-protein kinase 2-like [K08846; EC 2.7.11.1]
- cse1l (116688030): exportin-2 [K18423]
- kpna1 (116672070): importin subunit alpha-5 [K23940]
- kpna3 (116697754): LOW QUALITY PROTEIN: importin subunit alpha-4 [K23583]
- kpna4 (116686464): importin subunit alpha-3 [K23583]
- rps3 (116685748): 40S ribosomal protein S3 [K02985]
- hrasb (116694245): GTPase HRas [K02833]
- raf1a (116693071): RAF proto-oncogene serine/threonine-protein kinase isoform X1 [K04366; EC 2.7.11.1]
- map2k1 (116694773): dual specificity mitogen-activated protein kinase kinase 1 [K04368; EC 2.7.12.2]
- 116699426: dual specificity mitogen-activated protein kinase kinase 2-like [K04369; EC 2.7.12.2]
- 116699428: dual specificity mitogen-activated protein kinase kinase 2-like [K04369; EC 2.7.12.2]
- map2k2a (116695172): dual specificity mitogen-activated protein kinase kinase 2 [K04369; EC 2.7.12.2]
- mapk1 (116690322): mitogen-activated protein kinase 1 [K04371; EC 2.7.11.24]
- mapk3 (116703753): mitogen-activated protein kinase 1-like [K04371; EC 2.7.11.24]
- map2k6 (116671244): dual specificity mitogen-activated protein kinase kinase 6 [K04433; EC 2.7.12.2]
- 116702724: dual specificity mitogen-activated protein kinase kinase 6-like [K04433; EC 2.7.12.2]
- zgc:171775 (116691890): mitogen-activated protein kinase 14A-like [K04441; EC 2.7.11.24]
- mapk14a (116692206): mitogen-activated protein kinase 14A-like isoform X1 [K04441; EC 2.7.11.24]
- mapk13 (116693198): mitogen-activated protein kinase 13-like [K04441; EC 2.7.11.24]
- mapk12a (116693572): mitogen-activated protein kinase 12-like [K04441; EC 2.7.11.24]
- mapk14b (116687835): mitogen-activated protein kinase 14A isoform X1 [K04441; EC 2.7.11.24]
- mapk11 (116673128): mitogen-activated protein kinase 11-like isoform X1 [K04441; EC 2.7.11.24]
- 116673224: mitogen-activated protein kinase 12-like isoform X1 [K04441; EC 2.7.11.24]
- 116705506: dual specificity mitogen-activated protein kinase kinase 2-like [K04430; EC 2.7.12.2]
- 116671100: dual specificity mitogen-activated protein kinase kinase 4-like isoform X1 [K04430; EC 2.7.12.2]
- map2k4a (116703458): dual specificity mitogen-activated protein kinase kinase 4 isoform X1 [K04430; EC 2.7.12.2]
- map2k7 (116705548): dual specificity mitogen-activated protein kinase kinase 7 isoform X1 [K04431; EC 2.7.12.2]
- mapk9 (116697416): mitogen-activated protein kinase 9-like [K04440; EC 2.7.11.24]
- mapk8a (116705432): mitogen-activated protein kinase 8-like isoform X1 [K04440; EC 2.7.11.24]
- 116671539: mitogen-activated protein kinase 8 [K04440; EC 2.7.11.24]
- mapk10 (116703876): mitogen-activated protein kinase 10 isoform X1 [K04440; EC 2.7.11.24]
- 116706488: proto-oncogene c-Fos-like [K04379]
- fosab (116706489): proto-oncogene c-Fos-like [K04379]
- fosaa (116670054): proto-oncogene c-Fos-like isoform X1 [K04379]
- 116677748: transcription factor AP-1-like [K04448]
- 116698745: transcription factor AP-1-like [K04448]
- jun (116695201): transcription factor AP-1-like [K04448]
- june (116704060): transcription factor AP-1-like [K04448]
- 116702065: tumor necrosis factor superfamily, member 2 [K03156]
- il1b (116689682): interleukin-1 beta [K04519]
- il6 (116701753): interleukin 6 [K05405]
- 116706100: interleukin 8 [K10030]
- cxcl19 (116707268): interleukin 8 [K10030]
- ctnnb1 (116691343): catenin beta-1 isoform X1 [K02105]
- 116701310: catenin beta 1 [K02105]
- 116679407: transcription factor 7-like [K02620]
- tcf7 (116700180): transcription factor 7 isoform X1 [K02620]
- 116685754: transcription factor 7-like 1-B isoform X1 [K04490]
- 116686075: transcription factor 7-like 1-A isoform X1 [K04490]
- tcf7l2 (116671026): transcription factor 7-like 2 isoform X1 [K04491]
- lef1 (116670487): lymphoid enhancer-binding factor 1 isoform X1 [K04492]
- myca (116672376): myc proto-oncogene protein isoform X1 [K04377]
- pkn1a (116705542): LOW QUALITY PROTEIN: serine/threonine-protein kinase N1 [K06071; EC 2.7.11.13]
- pkn1b (116702261): serine/threonine-protein kinase N2-like [K06071; EC 2.7.11.13]
- fbxo22 (116688022): F-box only protein 22 [K10302]
- skp1 (116700182): LOW QUALITY PROTEIN: S-phase kinase-associated protein 1 [K03094]
- tnfrsf1a (116691264): tumor necrosis factor receptor superfamily member 1A isoform X1 [K03158]
- traf2a (116690145): LOW QUALITY PROTEIN: TNF receptor-associated factor 2-like [K03173; EC 2.3.2.27]
- 116704577: TNF receptor-associated factor 2-like [K03173; EC 2.3.2.27]
- traf2b (116703984): TNF receptor-associated factor 2-like [K03173; EC 2.3.2.27]
- tradd (116687375): tumor necrosis factor receptor type 1-associated DEATH domain protein [K03171]
- birc2 (116700009): inhibitor of apoptosis protein-like [K16060]
- ripk1l (116698944): LOW QUALITY PROTEIN: receptor-interacting serine/threonine-protein kinase 1 [K02861; EC 2.7.11.1]
- gapdh (116691277): glyceraldehyde-3-phosphate dehydrogenase [K00134; EC 1.2.1.12]
- 116701905: glyceraldehyde-3-phosphate dehydrogenase-like [K00134; EC 1.2.1.12]
- 116670496: tumor necrosis factor ligand superfamily member 10-like [K04721]
- 116672626: tumor necrosis factor ligand superfamily member 10-like [K04721]
- tnfrsfa (116704227): tumor necrosis factor receptor superfamily member 10B-like [K04722]
- hdr (116688942): tumor necrosis factor receptor superfamily member 1A-like isoform X1 [K04722]
- fadd (116690512): FAS-associated death domain protein [K02373]
- casp8 (116698760): caspase-8-like [K04398; EC 3.4.22.61]
- 116698766: caspase-8-like isoform X1 [K04398; EC 3.4.22.61]
- 116676848: receptor-interacting serine/threonine-protein kinase 3-like isoform X1 [K08847; EC 2.7.11.1]
- 116678473: receptor-interacting serine/threonine-protein kinase 3-like [K08847; EC 2.7.11.1]
- 116684150: receptor-interacting serine/threonine-protein kinase 3-like [K08847; EC 2.7.11.1]
- ripk3 (116707151): receptor-interacting serine/threonine-protein kinase 3-like isoform X1 [K08847; EC 2.7.11.1]
- 116694699: receptor-interacting serine/threonine-protein kinase 3-like [K08847; EC 2.7.11.1]
- 116702278: receptor-interacting serine/threonine-protein kinase 2-like [K08847; EC 2.7.11.1]
- 116683326: apoptosis regulator BAX-like [K02159]
- 116686021: LOW QUALITY PROTEIN: bcl-2 homologous antagonist\/killer-like [K02159]
- bax (116703270): apoptosis regulator BAX [K02159]
- 116675297: apoptosis regulator BAX-like isoform X1 [K02159]
- 116703331: apoptosis regulator BAX-like isoform X1 [K02159]
- 116705015: cytochrome c [K08738]
- 116698216: cytochrome c [K08738]
- bcl2b (116698657): apoptosis regulator Bcl-2 [K02161]
- casp3a (116669567): caspase-3-like [K02187; EC 3.4.22.56]
- 116697073: caspase-3-like isoform X1 [K02187; EC 3.4.22.56]
- casp7 (116670737): caspase-7 isoform X1 [K04397; EC 3.4.22.60]
- 116706418: rho-related GTP-binding protein RhoB-like [K07856]
- rhoh (116706017): rho-related GTP-binding protein RhoH [K07873]
- akt2 (116673342): RAC-beta serine/threonine-protein kinase [K04456; EC 2.7.11.1]
- akt3a (116705099): RAC-gamma serine/threonine-protein kinase [K04456; EC 2.7.11.1]
- akt1 (116670120): RAC-alpha serine/threonine-protein kinase isoform X1 [K04456; EC 2.7.11.1]
- 116673142: RAC-beta serine/threonine-protein kinase-like [K04456; EC 2.7.11.1]
- mlkl (116693755): mixed lineage kinase domain-like protein [K08849; EC 2.7.11.1]
- txnb (116707030): thioredoxin [K03671]
- txn2 (116702841): thioredoxin, mitochondrial [K03671]
- pycard (116691564): uncharacterized protein LOC116691564 [K12799]
- 116672700: caspase-1-like [K01370; EC 3.4.22.36]

Compounds on the reference map, across all species:
Lipopolysaccharide; 1-Phosphatidyl-D-myo-inositol; 1-Phosphatidyl-1D-myo-inositol 3-phosphate; Phosphatidylinositol-3,4,5-trisphosphate; 1-Phosphatidyl-1D-myo-inositol 3,4-bisphosphate

Name of this pathway: Salmonella infection - Etheostoma spectabile (orangethroat darter)
KEGG pathway esp05132
Class: Human Diseases > Infectious disease: bacterial

Salmonella infection usually presents as a self-limiting gastroenteritis or the more severe typhoid fever and bacteremia. The common disease-causing Salmonella species in human is a single species, Salmonella enterica, which has numerous serovars. Following intestinal colonization Salmonella inject effector proteins into the host cells using a type III secretion system (T3SS), T3SS1. Then a small group of effector proteins induce rearrangement of the actin cytoskeleton resulting in membrane ruffles and rapid internalization of the bacteria.The T3SS2 is responsible for translocating effector proteins that direct Salmonella-containing vacuole (SCV) maturation. The majority of the bacteria are known to survive and replicate in SCV.

Related pathways:
- MAPK signaling pathway; Apoptosis; Necroptosis; NOD-like receptor signaling pathway
